Organism: Sphingomonas melonis TY. Proteins placed by automatic annotation (unreviewed entries).

Member: thymidylate synthase (EC 2.1.1.45). Genes: thyA (AVM11_07840, A0A175Y0U6)
  dUMP + (6R)-5,10-methylene-5,6,7,8-tetrahydrofolate = 7,8-dihydrofolate + dTMP [RHEA:12104]

Pathway: dTTP biosynthesis (pyrimidine metabolism) in Sphingomonas melonis TY.
